Organism: Homo sapiens

Predicted complexes listed under this subunit:
PWWP2A, [this subunit] [hu.MAP3]
ELP6, ZBTB2, [this subunit] [hu.MAP]
ELP6, ELP5, [this subunit] [hu.MAP2]
ZBTB25, ELP6, [this subunit] [hu.MAP3]
ZBTB2, [this subunit] [hu.MAP, hu.MAP3]
BEND7, MBD3L1, [this subunit] [hu.MAP3]
ELP6, ELP5, PIPOX, [this subunit] [hu.MAP]
ELP6, ZBTB2, ELP5, [this subunit] [hu.MAP2]
ELP6, ELP5, ELP4, PIPOX, [this subunit] [hu.MAP]
ZBTB25, ELP6, ZBTB2, ELP5, ELP4, [this subunit] [hu.MAP2]
ZBTB25, ELP6, ZBTB2, ELP5, ELP4, PIPOX, [this subunit] [hu.MAP2]

Subunit: ZNF639